Multi-process regulation > phosphatidylinositol and inositol phosphate system > biosynthesis > phosphatidylinositol kinase activities > phosphatidylinositol 4-kinase activities > phosphatidylinositol 4-kinase (PI4K-alpha)
Triticum aestivum, MapMan bin assignment (PLAZA 5.0)

Identifier: 27.5.1.4.2.1
Parent bin: Multi-process regulation > phosphatidylinositol and inositol phosphate system > biosynthesis > phosphatidylinositol kinase activities > phosphatidylinositol 4-kinase activities

Genes assigned to this bin (3):
- LOC123095869 (phosphatidylinositol 4-kinase alpha 1)
- LOC123090849 (phosphatidylinositol 4-kinase alpha 1)
- LOC123087112 (phosphatidylinositol 4-kinase alpha 1)
